# Cellular respiration > oxidative phosphorylation > NADH dehydrogenase complex > non-core modules > beta subcomplex > component NDUFB3

Organism: Musa acuminata
Source: MapMan bin assignment (PLAZA 5.0)

Genes assigned to this bin (3):
- Ma03_g18170
- Ma08_g29600
- Ma06_g30590

Identifier: 2.4.1.4.2.3
Parent bin: Cellular respiration > oxidative phosphorylation > NADH dehydrogenase complex > non-core modules > beta subcomplex
